NAD(+) biosynthesis in Paenibacillus xylanivorans

Class: Cofactor biosynthesis. Proteins placed by automatic annotation (unreviewed entries).

Sub-pathway: iminoaspartate from L-aspartate (oxidase route)
Step 1 of 1: L-aspartate oxidase (EC 1.4.3.16). Genes: AMS66_00110 (A0A0M9BSU3)
  L-aspartate + O2 = iminosuccinate + H2O2 [RHEA:25876]

Sub-pathway: nicotinate D-ribonucleotide from nicotinate
Step 1 of 1: nicotinate phosphoribosyltransferase (EC 6.3.4.21). Genes: AMS66_27945 (A0A0M9BK16)
  5-phospho-alpha-D-ribose 1-diphosphate + nicotinate + ATP + H2O = nicotinate beta-D-ribonucleotide + ADP + phosphate + diphosphate [RHEA:36163]

Sub-pathway: quinolinate from iminoaspartate
Step 1 of 1: quinolinate synthase (EC 2.5.1.72). Genes: nadA (AMS66_00115, A0A0N0UIM2)
  iminosuccinate + dihydroxyacetone phosphate = quinolinate + phosphate + 2 H2O + H(+) [RHEA:25888]

Sub-pathway: nicotinate D-ribonucleotide from quinolinate
Step 1 of 1: nicotinate-nucleotide diphosphorylase (carboxylating) (EC 2.4.2.19). Genes: AMS66_00105 (A0A0M9BTF1)
  nicotinate beta-D-ribonucleotide + CO2 + diphosphate = quinolinate + 5-phospho-alpha-D-ribose 1-diphosphate + 2 H(+) [RHEA:12733]

Sub-pathway: deamido-NAD(+) from nicotinate D-ribonucleotide
Step 1 of 1: nicotinate-nucleotide adenylyltransferase (EC 2.7.7.18). Genes: nadD (AMS66_13595, A0A0N0UHR6)
  nicotinate beta-D-ribonucleotide + ATP + H(+) = deamido-NAD(+) + diphosphate [RHEA:22860]

Sub-pathway: NAD(+) from deamido-NAD(+) (ammonia route)
Step 1 of 1: NAD(+) synthase (EC 6.3.1.5). Genes: nadE (AMS66_04465, A0A0M9BRH0)
  deamido-NAD(+) + NH4(+) + ATP = AMP + diphosphate + NAD(+) + H(+) [RHEA:21188]
